Protein homeostasis > ubiquitin-proteasome system > N-degron pathways > Arg/N-degron pathway > N-terminal modification > arginyl-tRNA-protein transferase (ATE)
Spirodela polyrhiza, MapMan bin assignment (MapMan store resource 545)

Identifier: 19.2.1.2.1.2
Parent bin: Protein homeostasis > ubiquitin-proteasome system > N-degron pathways > Arg/N-degron pathway > N-terminal modification

Genes assigned to this bin (2):
- spipo0g0142100
- spipo22g0044400
